Organism: Sinocyclocheilus anshuiensis. Proteins placed by automatic annotation (unreviewed entries).

Other members. Genes: acacb (A0A671LLE9), acaca (A0A671PH28), LOC107695157 (A0A671PYD1)

Pathway: malonyl-CoA biosynthesis (lipid metabolism) in Sinocyclocheilus anshuiensis.
